A KEGG organism pathway
Organism: Megasphaera hexanoica (Prokaryotes > Bacteria > other Bacillota > Megasphaera)
The steps and any description are KEGG's general ones. This genome's genes are matched to them by orthology.

Genes
ACT01_11845: DNA-directed RNA polymerase subunit beta [K03043; EC 2.7.7.6]
ACT01_11840: DNA-directed RNA polymerase subunit beta' [K03046; EC 2.7.7.6]
ACT01_11665: DNA-directed RNA polymerase subunit alpha [K03040; EC 2.7.7.6]
ACT01_07095: DNA-directed RNA polymerase subunit omega [K03060; EC 2.7.7.6]

The pathway described above: RNA polymerase - Megasphaera hexanoica
KEGG pathway mhw03020
Class: Genetic Information Processing > Transcription
